Clade-specific metabolism > Brassicaceae > glucosinolate biosynthesis > methylthioalkylmalate dehydrogenase (IPMDH)
Solanum lycopersicum, MapMan bin assignment (PLAZA 5.0)

Identifier: 30.1.1.4
Parent bin: Clade-specific metabolism > Brassicaceae > glucosinolate biosynthesis

Genes assigned to this bin (1):
- LOC101247914 (3-isopropylmalate dehydrogenase, chloroplastic)
